Organism: Brassica napus
Source: MapMan bin assignment (PLAZA 5.0)

Genes assigned to this bin (4):
A02p33520, A06p42990, C02p51640, C07p34040

MapMan bin: Coenzyme metabolism > prenylquinone biosynthesis > accessory protein activities > accessory protein (COQ4)
Identifier: 7.8.5.1
Parent bin: Coenzyme metabolism > prenylquinone biosynthesis > accessory protein activities
